Ubiquinone biosynthesis in Insolitispirillum peregrinum

Class: Cofactor biosynthesis. Proteins placed by automatic annotation (unreviewed entries).

Member: 4-hydroxybenzoate polyprenyltransferase (EC 2.5.1.39). Genes: ubiA (SAMN05421779_10721, A0A1N7PJS9)
  all-trans-octaprenyl diphosphate + 4-hydroxybenzoate = 4-hydroxy-3-(all-trans-octaprenyl)benzoate + diphosphate [RHEA:27782]
Member: 2-methoxy-6-polyprenyl-1,4-benzoquinol methylase (EC 2.1.1.201); demethylmenaquinone methyltransferase (EC 2.1.1.163). Genes: ubiE (SAMN05421779_104332, A0A1N7MSW4)
  a 2-methoxy-6-(all-trans-polyprenyl)benzene-1,4-diol + S-adenosyl-L-methionine = a 5-methoxy-2-methyl-3-(all-trans-polyprenyl)benzene-1,4-diol + S-adenosyl-L-homocysteine + H(+) [RHEA:28286]
  a 2-demethylmenaquinol + S-adenosyl-L-methionine = a menaquinol + S-adenosyl-L-homocysteine + H(+) [RHEA:42640]
Member: 3-demethylubiquinol 3-O-methyltransferase (EC 2.1.1.64); 2-polyprenyl-6-hydroxyphenol methylase (EC 2.1.1.222). Genes: ubiG (SAMN05421779_103226, A0A1N7LBL5)
  a 3-demethylubiquinol + S-adenosyl-L-methionine = a ubiquinol + S-adenosyl-L-homocysteine + H(+) [RHEA:44380]
  a 3-(all-trans-polyprenyl)benzene-1,2-diol + S-adenosyl-L-methionine = a 2-methoxy-6-(all-trans-polyprenyl)phenol + S-adenosyl-L-homocysteine + H(+) [RHEA:31411]
Member: 3-demethoxyubiquinol 3-hydroxylase (EC 1.14.99.60). Genes: coq7 (SAMN05421779_108115, A0A1N7PWJ4)
  a 5-methoxy-2-methyl-3-(all-trans-polyprenyl)benzene-1,4-diol + AH2 + O2 = a 3-demethylubiquinol + A + H2O [RHEA:50908]
Other members. Genes: SAMN05421779_102188 (A0A1N7JFE7), SAMN05421779_104331 (A0A1N7MTN2)
